KDO(2)-lipid A biosynthesis in Microvirga brassicacearum

Class: Glycolipid biosynthesis. Proteins placed by automatic annotation (unreviewed entries).

Other members. Genes: acpP (FEZ63_16480, A0A5N3P822)
